L-proline biosynthesis in Comamonas terrigena

Class: Amino-acid biosynthesis. Proteins placed by automatic annotation (unreviewed entries).

Sub-pathway: L-glutamate 5-semialdehyde from L-glutamate
Step 1 of 2: glutamate 5-kinase (EC 2.7.2.11). Genes: proB (CRM82_06580, A0A2A7UT27)
  L-glutamate + ATP = L-glutamyl 5-phosphate + ADP [RHEA:14877]
Step 2 of 2: glutamate-5-semialdehyde dehydrogenase (EC 1.2.1.41). Genes: proA (CRM82_01930, A0A2A7UQI7)
  L-glutamate 5-semialdehyde + phosphate + NADP(+) = L-glutamyl 5-phosphate + NADPH + H(+) [RHEA:19541]

Sub-pathway: L-proline from L-glutamate 5-semialdehyde
Step 1 of 1: pyrroline-5-carboxylate reductase (EC 1.5.1.2). Genes: proC (CRM82_01315, A0A2A7UQG6)
  L-proline + NAD(+) = (S)-1-pyrroline-5-carboxylate + NADH + 2 H(+) [RHEA:14105]
  L-proline + NADP(+) = (S)-1-pyrroline-5-carboxylate + NADPH + 2 H(+) [RHEA:14109]
